AGORA2 Sphingosinicella microcystinivorans B9: Propanoate metabolism
Organism: Sphingosinicella microcystinivorans B9
11 reactions and 34 genes.

reaction | equation | compartment | EC | gene rule | PMID
Acetoacetyl Coenzyme A:Acetate Coa-Transferase | Acetoacetate + ATP + CoA → Acetoacetyl-CoA + AMP + Diphosphate | cytosol | 6.2.1.16 | unknown gene and (Sphingosinicella_microcystinivorans_B9__.RAST.CDS.695 or Sphingosinicella_microcystinivorans_B9__.RAST.CDS.2207 or Sphingosinicella_microcystinivorans_B9__.RAST.CDS.1017 or Sphingosinicella_microcystinivorans_B9__.RAST.CDS.1068 or Sphingosinicella_microcystinivorans_B9__.RAST.CDS.389 or Sphingosinicella_microcystinivorans_B9__.RAST.CDS.141 or Sphingosinicella_microcystinivorans_B9__.RAST.CDS.3314 or Sphingosinicella_microcystinivorans_B9__.RAST.CDS.42 or Sphingosinicella_microcystinivorans_B9__.RAST.CDS.918 or Sphingosinicella_microcystinivorans_B9__.RAST.CDS.3303 or Sphingosinicella_microcystinivorans_B9__.RAST.CDS.3587 or Sphingosinicella_microcystinivorans_B9__.RAST.CDS.117 or Sphingosinicella_microcystinivorans_B9__.RAST.CDS.3519 or Sphingosinicella_microcystinivorans_B9__.RAST.CDS.145 or Sphingosinicella_microcystinivorans_B9__.RAST.CDS.2056 or Sphingosinicella_microcystinivorans_B9__.RAST.CDS.2975 or Sphingosinicella_microcystinivorans_B9__.RAST.CDS.2170 or Sphingosinicella_microcystinivorans_B9__.RAST.CDS.2799 or Sphingosinicella_microcystinivorans_B9__.RAST.CDS.521 or Sphingosinicella_microcystinivorans_B9__.RAST.CDS.460 or Sphingosinicella_microcystinivorans_B9__.RAST.CDS.144 or Sphingosinicella_microcystinivorans_B9__.RAST.CDS.1646 or Sphingosinicella_microcystinivorans_B9__.RAST.CDS.636) | -
Methylmalonyl-CoA mutase | Succinyl-CoA ⇌ (R)-methylmalonyl-CoA(5-) | cytosol | 5.4.99.2 | Sphingosinicella_microcystinivorans_B9__.RAST.CDS.3691 | -
methylmalonyl-CoA epimerase | (R)-methylmalonyl-CoA(5-) ⇌ (S)-methylmalonyl-CoA(5-) | cytosol | 5.1.99.1 | Sphingosinicella_microcystinivorans_B9__.RAST.CDS.1726 | -
Acetate Coenzyme A Ligase (ADP-Forming) | ATP + CoA + Propionate → ADP + phosphate + Propanoyl-CoA | cytosol | 6.2.1.13 | unknown gene and (Sphingosinicella_microcystinivorans_B9__.RAST.CDS.390 or Sphingosinicella_microcystinivorans_B9__.RAST.CDS.189 or Sphingosinicella_microcystinivorans_B9__.RAST.CDS.835 or Sphingosinicella_microcystinivorans_B9__.RAST.CDS.1744) | -
2-Methylcitrate Synthase | H2O + Oxaloacetate + Propanoyl-CoA → 2-methylcitrate(3-) + CoA + H+ | cytosol | 2.3.3.5 | Sphingosinicella_microcystinivorans_B9__.RAST.CDS.1005 | -
2-methylcitrate dehydratase | 2-methylcitrate(3-) → (Z)-but-2-ene-1,2,3-tricarboxylate + H2O | cytosol | 4.2.1.79 | Sphingosinicella_microcystinivorans_B9__.RAST.CDS.1004 | -
2-methylisocitrate dehydratase | (Z)-but-2-ene-1,2,3-tricarboxylate + H2O → (2S,3R)-3-hydroxybutane-1,2,3-tricarboxylate | cytosol | 4.2.1.99 | - | -
methylisocitrate lyase | (2S,3R)-3-hydroxybutane-1,2,3-tricarboxylate ⇌ Pyruvate + Succinate | cytosol | 4.1.3.30 | Sphingosinicella_microcystinivorans_B9__.RAST.CDS.1006 | -
Propionyl-CoA carboxylase | ATP + Bicarbonate + Propanoyl-CoA → ADP + H+ + (S)-methylmalonyl-CoA(5-) + phosphate | cytosol | 6.4.1.3 | Sphingosinicella_microcystinivorans_B9__.RAST.CDS.1622 or Sphingosinicella_microcystinivorans_B9__.RAST.CDS.1628 | -
Phosphate acetyltransferase | phosphate + Propanoyl-CoA → CoA + Propanoyl phosphate | cytosol | 2.3.1.8 | - | -
Propionate kinase | ADP + Propanoyl phosphate ⇌ ATP + Propionate | cytosol | 2.7.2.1 | - | -